Hexose metabolism in Alteromonas genovensis

Class: Carbohydrate metabolism. Proteins placed by automatic annotation (unreviewed entries).

Member: aldose 1-epimerase (EC 5.1.3.3). Genes: GTQ48_10310 (A0A6N9TFG1)
  alpha-D-glucose = beta-D-glucose [RHEA:10264]
